Complex: Predicted complex KPNA5-SFT2D2-SPOP-SPOPL and others
Organism: Homo sapiens
Complex Portal accession: CPX-13255

Components:
KPNA5 (Importin subunit alpha-6, UniProt O15131)
SPOP (Speckle-type POZ protein, UniProt O43791)
SFT2D2 (Vesicle transport protein SFT2B, UniProt O95562)
XCL1 (Lymphotactin, UniProt P47992)
SPOPL (Speckle-type POZ protein-like, UniProt Q6IQ16)

hu.MAP: huMAP3_08079.1
Evidence: machine learning method evidence used in automatic assertion (ECO:0008004)